Pathway: Histidine metabolism - Sphingomonas nostoxanthinifaciens
KEGG pathway snos00340
Organism: Sphingomonas nostoxanthinifaciens (Prokaryotes > Bacteria > Alphaproteobacteria > Sphingomonas)
Genes are placed on KEGG's reference pathway by orthology. The organism may not use every step.
Only part of this genome's gene assignments is listed here.
Class: Metabolism > Amino acid metabolism

Histidine biosynthesis, PRPP => histidine (module M00026, complete in this genome)
1. 5-Phospho-alpha-D-ribose 1-diphosphate <=> 1-(5-Phospho-D-ribosyl)-ATP. 1-(5-Phospho-D-ribosyl)-ATP + Diphosphate <=> ATP + 5-Phospho-alpha-D-ribose 1-diphosphate (R01071, EC 2.4.2.17). Catalysed by ATP phosphoribosyltransferase: hisG (K8P63_20410).
2. 1-(5-Phospho-D-ribosyl)-ATP => Phosphoribosyl-AMP. Reaction R04035.
3. Phosphoribosyl-AMP => 5-(5-Phospho-D-ribosylaminoformimino)-1-(5-phosphoribosyl)-imidazole-4-carboxamide. Phosphoribosyl-AMP + H2O <=> 5-(5-Phospho-D-ribosylaminoformimino)-1-(5-phosphoribosyl)-imidazole-4-carboxamide (R04037, EC 3.5.4.19). Catalysed by phosphoribosyl-AMP cyclohydrolase: hisI (K8P63_08995).
4. 5-(5-Phospho-D-ribosylaminoformimino)-1-(5-phosphoribosyl)-imidazole-4-carboxamide <=> N-(5'-Phospho-D-1'-ribulosylformimino)-5-amino-1-(5''-phospho-D-ribosyl)-4-imidazolecarboxamide (R04640, EC 5.3.1.16). Catalysed by phosphoribosylformimino-5-aminoimidazole carboxamide ribotide isomerase: hisA (K8P63_17290).
5. N-(5'-Phospho-D-1'-ribulosylformimino)-5-amino-1-(5''-phospho-D-ribosyl)-4-imidazolecarboxamide => D-erythro-1-(Imidazol-4-yl)glycerol 3-phosphate. N-(5'-Phospho-D-1'-ribulosylformimino)-5-amino-1-(5''-phospho-D-ribosyl)-4-imidazolecarboxamide + L-Glutamine <=> D-erythro-1-(Imidazol-4-yl)glycerol 3-phosphate + 1-(5'-Phosphoribosyl)-5-amino-4-imidazolecarboxamide + L-Glutamate (R04558, EC 4.3.2.10). Catalysed by imidazole glycerol-phosphate synthase subunit HisF: hisF (K8P63_17295); imidazole glycerol-phosphate synthase subunit HisH: hisH (K8P63_17285).
6. D-erythro-1-(Imidazol-4-yl)glycerol 3-phosphate => 3-(Imidazol-4-yl)-2-oxopropyl phosphate. D-erythro-1-(Imidazol-4-yl)glycerol 3-phosphate <=> 3-(Imidazol-4-yl)-2-oxopropyl phosphate + H2O (R03457, EC 4.2.1.19). Catalysed by imidazoleglycerol-phosphate dehydratase: hisB (K8P63_17280).
7. 3-(Imidazol-4-yl)-2-oxopropyl phosphate <=> L-Histidinol phosphate. L-Histidinol phosphate + 2-Oxoglutarate <=> 3-(Imidazol-4-yl)-2-oxopropyl phosphate + L-Glutamate (R03243, EC 2.6.1.9). Catalysed by histidinol-phosphate aminotransferase: hisC (K8P63_11010).
8. L-Histidinol phosphate => L-Histidinol. L-Histidinol phosphate + H2O <=> L-Histidinol + Orthophosphate (R03013, EC 3.1.3.15). Catalysed by histidinol-phosphatase: hisN (K8P63_01520).
9. L-Histidinol => L-Histidinal. L-Histidinol + NAD+ <=> L-Histidinal + NADH + H+ (R03012, EC 1.1.1.23). Catalysed by histidinol dehydrogenase: hisD (K8P63_20405).
10. L-Histidinal => L-Histidine. L-Histidinal + H2O + NAD+ <=> L-Histidine + NADH + H+ (R01163, EC 1.1.1.23). Catalysed by histidinol dehydrogenase: hisD.

Further reactions
  L-Histidine => Hercynine. L-Histidine + 3 S-Adenosyl-L-methionine + H+ <=> Hercynine + 3 S-Adenosyl-L-homocysteine (R01169, EC 2.1.1.44). Catalysed by L-histidine Nalpha-methyltransferase: egtD (K8P63_01190).
  N-Methylhistamine => Methylimidazole acetaldehyde. N-Methylhistamine + H2O + Oxygen <=> Methylimidazole acetaldehyde + Ammonia + Hydrogen peroxide (R04674, EC 1.4.3.4). Catalysed by monoamine oxidase: K8P63_10230.

Modules complete in this genome
  Histidine biosynthesis, PRPP => histidine (M00026)
